# Carbon fixation in photosynthetic organisms - Pluralibacter gergoviae
KEGG pathway pge00710
Organism: Pluralibacter gergoviae (Prokaryotes > Bacteria > Enterobacteria > Pluralibacter)
Projected from a reference pathway through KEGG orthologs, so not all of it need apply to this organism.
Class: Metabolism > Energy metabolism

CAM (Crassulacean acid metabolism), dark (module M00168, complete in this genome):
1. Phosphoenolpyruvate + CO2 => Oxaloacetate. Orthophosphate + Oxaloacetate <=> H2O + Phosphoenolpyruvate + CO2 (R00345, EC 4.1.1.31). Catalysed by phosphoenolpyruvate carboxylase: LG71_04725.
2. Oxaloacetate => (S)-Malate. (S)-Malate + NAD+ <=> Oxaloacetate + NADH + H+ (R00342, EC 1.1.1.37). Catalysed by malate dehydrogenase: LG71_01320.

Reductive pentose phosphate cycle (Calvin cycle) (module M00165, partly present):
1. CO2 + D-Ribulose 1,5-bisphosphate => 3-Phospho-D-glycerate. Reaction R00024. No gene is listed for this step.
2. 3-Phospho-D-glycerate => 3-Phospho-D-glyceroyl phosphate. ATP + 3-Phospho-D-glycerate <=> ADP + 3-Phospho-D-glyceroyl phosphate (R01512, EC 2.7.2.3). Catalysed by phosphoglycerate kinase: LG71_08705.
3. 3-Phospho-D-glyceroyl phosphate => D-Glyceraldehyde 3-phosphate. D-Glyceraldehyde 3-phosphate + Orthophosphate + NAD+ <=> 3-Phospho-D-glyceroyl phosphate + NADH + H+ (R01061, EC 1.2.1.12). Catalysed by glyceraldehyde 3-phosphate dehydrogenase (phosphorylating): LG71_17780, LG71_18575.
4. D-Glyceraldehyde 3-phosphate <=> Glycerone phosphate (R01015, EC 5.3.1.1). Catalysed by triosephosphate isomerase (TIM): LG71_03670.
5. D-Glyceraldehyde 3-phosphate + Glycerone phosphate => D-Fructose 1,6-bisphosphate. D-Fructose 1,6-bisphosphate <=> Glycerone phosphate + D-Glyceraldehyde 3-phosphate (R01068, EC 4.1.2.13). Catalysed by fructose-bisphosphate aldolase, class II: LG71_08710; fructose-bisphosphate aldolase, class I: LG71_12830.
6. D-Fructose 1,6-bisphosphate => D-Fructose 6-phosphate. D-Fructose 1,6-bisphosphate + H2O <=> D-Fructose 6-phosphate + Orthophosphate (R00762, EC 3.1.3.11). Catalysed by fructose-1,6-bisphosphatase II: LG71_03650; fructose-1,6-bisphosphatase I: LG71_00275.
7. D-Fructose 6-phosphate + D-Glyceraldehyde 3-phosphate <=> D-Erythrose 4-phosphate + D-Xylulose 5-phosphate (R01067, EC 2.2.1.1). Catalysed by transketolase: LG71_08695, LG71_11245, LG71_11805, LG71_11810.
8. D-Erythrose 4-phosphate + Glycerone phosphate => Sedoheptulose 1,7-bisphosphate. Sedoheptulose 1,7-bisphosphate <=> Glycerone phosphate + D-Erythrose 4-phosphate (R01829, EC 4.1.2.13). Catalysed by fructose-bisphosphate aldolase, class II: LG71_08710; fructose-bisphosphate aldolase, class I: LG71_12830.
9. From the product of step 7: D-Erythrose 4-phosphate + D-Fructose 6-phosphate => Sedoheptulose 7-phosphate + D-Glyceraldehyde 3-phosphate. Sedoheptulose 7-phosphate + D-Glyceraldehyde 3-phosphate <=> D-Erythrose 4-phosphate + D-Fructose 6-phosphate (R08575, EC 2.2.1.2). Catalysed by transaldolase: LG71_24960, LG71_11250.
10. From the product of step 8: Sedoheptulose 1,7-bisphosphate => Sedoheptulose 7-phosphate. Reaction R01845. No gene is listed for this step.
11. Sedoheptulose 7-phosphate + D-Glyceraldehyde 3-phosphate <=> D-Ribose 5-phosphate + D-Xylulose 5-phosphate (R01641, EC 2.2.1.1). Catalysed by transketolase: LG71_08695, LG71_11245, LG71_11805, LG71_11810.
12. D-Ribose 5-phosphate <=> D-Ribulose 5-phosphate (R01056, EC 5.3.1.6). Catalysed by ribose 5-phosphate isomerase A: LG71_08735.
13. From the product of step 11: D-Xylulose 5-phosphate => D-Ribulose 5-phosphate. D-Ribulose 5-phosphate <=> D-Xylulose 5-phosphate (R01529, EC 5.1.3.1). Catalysed by ribulose-phosphate 3-epimerase: LG71_02865.
14. D-Ribulose 5-phosphate => D-Ribulose 1,5-bisphosphate. ATP + D-Ribulose 5-phosphate <=> ADP + D-Ribulose 1,5-bisphosphate (R01523, EC 2.7.1.19). Catalysed by phosphoribulokinase: LG71_02785.

Further reactions:
* Oxaloacetate => Phosphoenolpyruvate. ATP + Oxaloacetate <=> ADP + Phosphoenolpyruvate + CO2 (R00341, EC 4.1.1.49). Catalysed by phosphoenolpyruvate carboxykinase (ATP): LG71_02945.
* (S)-Malate <=> Pyruvate + CO2. (S)-Malate + NADP+ <=> Pyruvate + CO2 + NADPH + H+ (R00216, EC 1.1.1.40). Catalysed by malate dehydrogenase (oxaloacetate-decarboxylating)(NADP+): LG71_11255.

Modules complete in this genome:
* CAM (Crassulacean acid metabolism), dark (M00168)
